L-arginine biosynthesis in Xylanimonas ulmi

Class: Amino-acid biosynthesis. Proteins placed by automatic annotation (unreviewed entries).

Sub-pathway: N(2)-acetyl-L-ornithine from L-glutamate
Step 1 of 4: amino-acid N-acetyltransferase (EC 2.3.1.1); glutamate N-acetyltransferase (EC 2.3.1.35). Genes: argJ (EV386_1543, A0A4Q7M424)
  L-glutamate + acetyl-CoA = N-acetyl-L-glutamate + CoA + H(+) [RHEA:24292]
  N(2)-acetyl-L-ornithine + L-glutamate = N-acetyl-L-glutamate + L-ornithine [RHEA:15349]
Step 2 of 4: acetylglutamate kinase (EC 2.7.2.8). Genes: argB (EV386_1542, A0A4Q7M311)
  N-acetyl-L-glutamate + ATP = N-acetyl-L-glutamyl 5-phosphate + ADP [RHEA:14629]
Step 3 of 4: N-acetyl-gamma-glutamyl-phosphate reductase (EC 1.2.1.38). Genes: argC (EV386_1544, A0A4Q7M5E8)
  N-acetyl-L-glutamate 5-semialdehyde + phosphate + NADP(+) = N-acetyl-L-glutamyl 5-phosphate + NADPH + H(+) [RHEA:21588]
Step 4 of 4: acetylornithine transaminase (EC 2.6.1.11). Genes: argD (EV386_1541, A0A4Q7M0G7)
  N(2)-acetyl-L-ornithine + 2-oxoglutarate = N-acetyl-L-glutamate 5-semialdehyde + L-glutamate [RHEA:18049]

Sub-pathway: carbamoyl phosphate from bicarbonate
Step 1 of 1: carbamoyl-phosphate synthase (glutamine-hydrolyzing) (EC 6.3.5.5). Genes: carA (EV386_1197, A0A4Q7M269)
  hydrogencarbonate + L-glutamine + 2 ATP + H2O = carbamoyl phosphate + L-glutamate + 2 ADP + phosphate + 2 H(+) [RHEA:18633]
  L-glutamine + H2O = L-glutamate + NH4(+) [RHEA:15889]
Step 1 of 1: carbamoyl-phosphate synthase (glutamine-hydrolyzing) (EC 6.3.5.5); carbamoyl-phosphate synthase (ammonia) (EC 6.3.4.16). Genes: carB (EV386_1196, A0A4Q7LZP9)
  hydrogencarbonate + L-glutamine + 2 ATP + H2O = carbamoyl phosphate + L-glutamate + 2 ADP + phosphate + 2 H(+) [RHEA:18633]
  hydrogencarbonate + NH4(+) + 2 ATP = carbamoyl phosphate + 2 ADP + phosphate + 2 H(+) [RHEA:18029]

Sub-pathway: L-arginine from L-ornithine and carbamoyl phosphate
Step 2 of 3: argininosuccinate synthase (EC 6.3.4.5). Genes: argG (EV386_1152, A0A4Q7M2P4)
  L-citrulline + L-aspartate + ATP = 2-(N(omega)-L-arginino)succinate + AMP + diphosphate + H(+) [RHEA:10932]
Step 3 of 3: argininosuccinate lyase (EC 4.3.2.1). Genes: argH (EV386_1538, A0A4Q7M2P9)
  2-(N(omega)-L-arginino)succinate = fumarate + L-arginine [RHEA:24020]

Not placed at a step:
Other members. Genes: argR (EV386_1539, A0A4Q7M1G1)
